L-cysteine biosynthesis in Solidesulfovibrio magneticus RS-1

Class: Amino-acid biosynthesis. Proteins placed by automatic annotation (unreviewed entries).

Sub-pathway: L-cysteine from L-serine
Step 2 of 2: cysteine synthase (EC 2.5.1.47). Genes: cysM (DMR_30710, C4XII8), cysK (DMR_37140, C4XM77), cysK (DMR_17120, C4XPM3)
  O-acetyl-L-serine + hydrogen sulfide = L-cysteine + acetate [RHEA:14829]
